Protein lipoylation via endogenous pathway in Chromobacterium alticapitis

Class: Protein modification. Proteins placed by automatic annotation (unreviewed entries).

Sub-pathway: protein N(6)-(lipoyl)lysine from octanoyl-[acyl-carrier-protein]
Step 1 of 2: lipoyl(octanoyl) transferase (EC 2.3.1.181). Genes: lipB (C2I19_03845, A0A2S5DK05)
  octanoyl-[ACP] + L-lysyl-[protein] = N(6)-octanoyl-L-lysyl-[protein] + holo-[ACP] + H(+) [RHEA:17665]
Step 2 of 2: lipoyl synthase (EC 2.8.1.8). Genes: lipA (C2I19_03840, A0A2S5DJX8)
  [[Fe-S] cluster scaffold protein carrying a second [4Fe-4S](2+) cluster] + N(6)-octanoyl-L-lysyl-[protein] + 2 oxidized [2Fe-2S]-[ferredoxin] + 2 S-adenosyl-L-methionine + 4 H(+) = [[Fe-S] cluster scaffold protein] + N(6)-[(R)-dihydrolipoyl]-L-lysyl-[protein] + 4 Fe(3+) + 2 hydrogen sulfide + 2 5'-deoxyadenosine + 2 L-methionine + 2 reduced [2Fe-2S]-[ferredoxin] [RHEA:16585]
